Lipoprotein biosynthesis (signal peptide cleavage) in Pseudomonas tritici

Class: Protein modification. Proteins placed by automatic annotation (unreviewed entries).

Other members. Genes: lspA (HU722_0017365, A0A8H9YPT8), lspA (HU722_0005045, A0A8H9Z2X0)
